Organism: Pelagomonas calceolata. Proteins placed by automatic annotation (unreviewed entries).

Sub-pathway: D-ribose 5-phosphate from D-ribulose 5-phosphate (non-oxidative stage)
Step 1 of 1: ribose-5-phosphate isomerase (EC 5.3.1.6). Genes: PECAL_1P28870 (A0A7S4E9G0)
  aldehydo-D-ribose 5-phosphate = D-ribulose 5-phosphate [RHEA:14657]

Sub-pathway: D-glyceraldehyde 3-phosphate and beta-D-fructose 6-phosphate from D-ribose 5-phosphate and D-xylulose 5-phosphate (non-oxidative stage)
Step 2 of 3: transaldolase (EC 2.2.1.2). Genes: PECAL_1P19040 (A0A8J2S7B9)
  D-sedoheptulose 7-phosphate + D-glyceraldehyde 3-phosphate = D-erythrose 4-phosphate + beta-D-fructose 6-phosphate [RHEA:17053]

Sub-pathway: D-ribulose 5-phosphate from D-glucose 6-phosphate (oxidative stage)
Step 1 of 3: glucose-6-phosphate dehydrogenase (NADP(+)) (EC 1.1.1.49); glucose-6-phosphate dehydrogenase [NAD(P)(+)] (EC 1.1.1.363). Genes: PECAL_3P12190 (A0A7S4EDI9)
  D-glucose 6-phosphate + NADP(+) = 6-phospho-D-glucono-1,5-lactone + NADPH + H(+) [RHEA:15841]
Step 2 of 3: 6-phosphogluconolactonase (EC 3.1.1.31). Genes: PECAL_3P11750 (A0A8J2SEC6)
  6-phospho-D-glucono-1,5-lactone + H2O = 6-phospho-D-gluconate + H(+) [RHEA:12556]
Step 3 of 3: phosphogluconate dehydrogenase (NADP(+)-dependent, decarboxylating) (EC 1.1.1.44). Genes: PECAL_6P18260 (A0A8J2T0S4)
  6-phospho-D-gluconate + NADP(+) = D-ribulose 5-phosphate + CO2 + NADPH [RHEA:10116]

Not placed at a step:
Other members. Genes: PECAL_3P19250 (A0A7S4ED86), PECAL_2P07060 (A0A8J2S8M3), PECAL_4P06230 (A0A8J2SMY7)

Pathway: pentose phosphate pathway (carbohydrate degradation) in Pelagomonas calceolata.
